MapMan bin: Cytoskeleton organisation > microfilament network
Species: Phyllostachys edulis
Database: MapMan bin assignment (PLAZA 5.0)
Identifier: 20.2
Parent bin: Cytoskeleton organisation
Child terms with annotated genes: Cytoskeleton organisation > microfilament network > actin filament protein (18); Cytoskeleton organisation > microfilament network > actin polymerisation (134); Cytoskeleton organisation > microfilament network > actin organisation (15); Cytoskeleton organisation > microfilament network > myosin microfilament-based motor protein activities (48); Cytoskeleton organisation > microfilament network > actin-membrane compartment interaction (22)

Cytoskeleton organisation > microfilament network > actin filament protein (18):
PH02Gene35847, PH02Gene21264, PH02Gene22348, PH02Gene21411, PH02Gene20466, PH02Gene22672, PH02Gene07440, PH02Gene02132, PH02Gene44301, PH02Gene06858, PH02Gene26458, PH02Gene08317, PH02Gene24788, PH02Gene05986, PH02Gene34680, PH02Gene25757, PH02Gene11473, PH02Gene38192

Cytoskeleton organisation > microfilament network > actin polymerisation (134):
- PH02Gene00023
- PH02Gene00785
- PH02Gene01090
- PH02Gene02118
- PH02Gene02236
- PH02Gene03137
- PH02Gene03638
- PH02Gene03966
- PH02Gene04722
- PH02Gene04873
- PH02Gene05016
- PH02Gene05895
- PH02Gene06080
- PH02Gene06081
- PH02Gene06336
- PH02Gene06338
- PH02Gene06393
- PH02Gene06711
- PH02Gene06921
- PH02Gene07182
- PH02Gene07424
- PH02Gene07472
- PH02Gene08032
- PH02Gene08372
- PH02Gene08518
- PH02Gene08688
- PH02Gene08865
- PH02Gene10108
- PH02Gene10176
- PH02Gene10362
- PH02Gene10955
- PH02Gene11276
- PH02Gene11899
- PH02Gene13061
- PH02Gene13083
- PH02Gene13463
- PH02Gene13993
- PH02Gene14153
- PH02Gene14525
- PH02Gene15244
- PH02Gene15403
- PH02Gene15621
- PH02Gene15629
- PH02Gene15708
- PH02Gene15908
- PH02Gene16161
- PH02Gene16204
- PH02Gene16655
- PH02Gene16818
- PH02Gene17338
- PH02Gene17470
- PH02Gene18040
- PH02Gene18342
- PH02Gene19469
- PH02Gene20338
- PH02Gene20687
- PH02Gene20710
- PH02Gene20945
- PH02Gene21045
- PH02Gene21103
- PH02Gene21764
- PH02Gene22438
- PH02Gene23105
- PH02Gene23394
- PH02Gene23434
- PH02Gene24303
- PH02Gene24835
- PH02Gene25036
- PH02Gene25363
- PH02Gene25398
- PH02Gene25552
- PH02Gene25740
- PH02Gene25820
- PH02Gene26082
- PH02Gene26252
- PH02Gene27496
- PH02Gene28205
- PH02Gene28925
- PH02Gene29348
- PH02Gene29729
- PH02Gene29822
- PH02Gene30096
- PH02Gene30240
- PH02Gene30344
- PH02Gene30710
- PH02Gene31016
- PH02Gene31375
- PH02Gene31524
- PH02Gene31956
- PH02Gene31991
- PH02Gene32408
- PH02Gene33066
- PH02Gene34305
- PH02Gene34665
- PH02Gene34701
- PH02Gene34777
- PH02Gene35507
- PH02Gene36050
- PH02Gene36280
- PH02Gene36415
- PH02Gene36817
- PH02Gene36934
- PH02Gene37148
- PH02Gene37684
- PH02Gene39107
- PH02Gene39219
- PH02Gene39319
- PH02Gene39751
- PH02Gene41064
- PH02Gene41089
- PH02Gene41389
- PH02Gene41492
- PH02Gene41799
- PH02Gene41863
- PH02Gene42068
- PH02Gene42523
- PH02Gene42652
- PH02Gene43013
- PH02Gene43559
- PH02Gene43911
- PH02Gene44778
- PH02Gene45152
- PH02Gene45551
- PH02Gene46045
- PH02Gene46059
- PH02Gene47015
- PH02Gene47410
- PH02Gene47411
- PH02Gene48020
- PH02Gene48022
- PH02Gene48268
- PH02Gene49453
- PH02Gene50319
- PH02Gene50757

Cytoskeleton organisation > microfilament network > actin organisation (15):
- PH02Gene04531
- PH02Gene12454
- PH02Gene14436
- PH02Gene15644
- PH02Gene17938
- PH02Gene18830
- PH02Gene20729
- PH02Gene24125
- PH02Gene25143
- PH02Gene31408
- PH02Gene31551
- PH02Gene35737
- PH02Gene37928
- PH02Gene43089
- PH02Gene45423

Cytoskeleton organisation > microfilament network > myosin microfilament-based motor protein activities (48):
PH02Gene09497 PH02Gene07000 PH02Gene10958 PH02Gene09292 PH02Gene03071 PH02Gene47443 PH02Gene46909 PH02Gene19421 PH02Gene32413 PH02Gene02426 PH02Gene22117 PH02Gene24561 PH02Gene05548 PH02Gene11598 PH02Gene29586 PH02Gene17534 PH02Gene33576 PH02Gene43691 PH02Gene17868 PH02Gene07822 PH02Gene41221 PH02Gene23073 PH02Gene11963 PH02Gene14086 PH02Gene43592
PH02Gene00701 PH02Gene26693 PH02Gene13916 PH02Gene33360 PH02Gene30165 PH02Gene05893 PH02Gene19103 PH02Gene09937 PH02Gene36234 PH02Gene07930 PH02Gene10030 PH02Gene40060 PH02Gene40332 PH02Gene27666 PH02Gene10680 PH02Gene30320 PH02Gene03430 PH02Gene14198 PH02Gene37037 PH02Gene42182 PH02Gene32468 PH02Gene27081 PH02Gene11835

Cytoskeleton organisation > microfilament network > actin-membrane compartment interaction (22):
- PH02Gene37806
- PH02Gene23817
- PH02Gene09231
- PH02Gene24366
- PH02Gene50734
- PH02Gene03555
- PH02Gene39394
- PH02Gene44527
- PH02Gene28440
- PH02Gene40941
- PH02Gene27791
- PH02Gene38644
- PH02Gene01131
- PH02Gene19323
- PH02Gene23022
- PH02Gene44200
- PH02Gene21805
- PH02Gene15554
- PH02Gene14260
- PH02Gene09163
- PH02Gene49965
- PH02Gene39395
